Organism: Photobacterium frigidiphilum. Proteins placed by automatic annotation (unreviewed entries).

Sub-pathway: L-lysine from L-alpha-aminoadipate (fungal route)
Step 3 of 3: saccharopine dehydrogenase (NAD(+), L-lysine-forming) (EC 1.5.1.7). Genes: C9J12_09135 (A0A2T3JJG0)
  L-saccharopine + NAD(+) + H2O = L-lysine + 2-oxoglutarate + NADH + H(+) [RHEA:12440]

Pathway: L-lysine biosynthesis via AAA pathway (amino-acid biosynthesis) in Photobacterium frigidiphilum.
